2682456.3 (emmamglass/ProbioticsAndWomensHealth), a genome-scale metabolic model of Veillonella nakazawae: subsystems with one or two reactions
The model file names no subsystems; reactions are grouped by the subsystem or pathway that their identifiers have in BiGG, VMH, KEGG or MetaCyc, so a group may be only a fragment of its pathway.
The model names genes by KEGG entries, such as vdn:NCTC11831_00645. These are probably homologs, not this organism's own genes.

Taurine and hypotaurine metabolism
1. Acetate Kinase (Ec:2.7.2.1) (rxn34299_c), EC 2.7.2.15
   Acetate + ATP ⇌ Acetylphosphate + ADP  (cytosol)
   Genes: vdn:NCTC11831_00645 or achr:C2U31_11105
2. Acetyl-Coa:Phosphate Acetyltransferase (rxn34298_c), EC 2.3.1.8
   Phosphate + Acetyl-CoA ⇌ CoA + Acetylphosphate  (cytosol)
   Genes: rtg:NCTC13098_06494 or vpr:Vpar_1716

cyanate degradation
1. Carbonic acid hydro-lyase (rxn37640_c), EC 4.2.1.1
   H+ + H2CO3 ⇌ H2O + CO2  (cytosol)
   Genes: mep:MPQ_0512 or vdn:NCTC11831_00220 or vpr:Vpar_1311 or mne:D174_11765

molybdenum cofactor biosynthesis
1. ATP:molybdopterin adenylyltransferase (rxn16574_c), EC 2.7.7.75
   Molybdopterin + ATP ⇌ 5'-O-{[({[(5aR,8R,9aR)-2-amino-4-oxo-6-sulfanyl-7-sulfido-3,5,5a,8,9a,10-hexahydro-4H-pyrano[3,2-g]pteridin-8-yl]methoxy}phosphinato)oxy]phosphinato}adenosine + PPi  (cytosol)
   Genes: vdn:NCTC11831_01468 or toc:Toce_0276
2. Adenylyl-Molybdopterin:Molybdate Molybdate Transferase (Amp-Forming) (rxn16583_c), EC 2.10.1.1
   Molybdate + H+ + 5'-O-{[({[(5aR,8R,9aR)-2-amino-4-oxo-6-sulfanyl-7-sulfido-3,5,5a,8,9a,10-hexahydro-4H-pyrano[3,2-g]pteridin-8-yl]methoxy}phosphinato)oxy]phosphinato}adenosine ⇌ Mo-molybdopterin + H2O + AMP  (cytosol)
   Genes: stha:NCTC11429_03977 or lxl:KDY119_02433 or vdn:NCTC11831_00525 or aai:AARI_04680 or iva:Isova_2221

beta-Alanine metabolism
1. Propanoyl-Coa:(Acceptor) 2,3-Oxidoreductase (rxn32155_c), EC 1.3.99.3
   Acrylyl-CoA + FADH2 → FAD + Propionyl-CoA  (cytosol)
   Genes: dalk:DSCA_58830
2. 3-aminopropanal:NAD+ oxidoreductase (rxn31895_c), EC 1.2.1.-, 1.2.1.19, 1.2.1.3
   3-Aminopropanal + H2O + NAD ⇌ beta-Alanine + NADH + 2 H+  (cytosol)
   Genes: vdn:NCTC11831_01493

enterobacterial common antigen biosynthesis
1. Udp-N-Acetyl-D-Glucosamine:Undecaprenyl-Phosphate N-Acetyl-D-Glucosamine Phosphotransferase (rxn08040_c), EC 2.7.8.33
   UDP-N-acetylglucosamine + Undecaprenylphosphate ⇌ UMP + Undecaprenyl diphospho N-acetyl-glucosamine  (cytosol)
   Genes: vdn:NCTC11831_01669

Steroid degradation
1. Androsta-1,4-Diene-3,17-Dione,Nadh:Oxygen Oxidoreductase (9Alpha-Hydroxylating) (rxn16701_c), EC 1.14.13.142
   1,4-Androstadiene-3,17-dione + NADH + O2 + H+ → 9alpha-Hydroxyandrosta-1,4-diene-3,17-dione + H2O + NAD  (cytosol)
   Genes: gmr:GmarT_59890

superpathway of seleno-compound metabolism
1. O3-Acetyl-L-serine acetate-lyase (adding hydrogen sulfide) (rxn35480_c), EC 2.5.1.47
   Selenide + O-Acetyl-L-serine ⇌ Selenocysteine + Acetate  (cytosol)
   Genes: vdn:NCTC11831_00137 or vdn:NCTC11831_01718

Metabolism of xenobiotics by cytochrome P450
1. Trichloroethanol:NAD+ oxidoreductase (rxn32682_c), EC 1.1.1.1
   Chloral hydrate + NADH + H+ ⇌ Trichloroethanol + H2O + NAD  (cytosol)
   Genes: toc:Toce_0214

Naphthalene degradation
1. Alcohol:Nad+ Oxidoreductase (rxn31891_c), EC 1.1.1.1
   (2-Naphthyl)methanol + NAD ⇌ 2-Naphthaldehyde + NADH + H+  (cytosol)
   Genes: toc:Toce_0214
2. 1-Hydroxymethylnaphthalene:Nad+ Oxidoreductase (rxn04726_c), EC 1.1.1.1
   1-Naphthalenemethanol + NAD ⇌ 1-Naphthaldehyde + NADH + H+  (cytosol)
   Genes: toc:Toce_0214

Tyrosine metabolism
1. 3,4-Dihydroxyphenylglycolaldehyde Reductase (rxn38318_c), EC 1.1.1.1
   3,4-Dihydroxymandelaldehyde + NADH + H+ ⇌ 3,4-Dihydroxyphenylethyleneglycol + NAD  (cytosol)
   Genes: toc:Toce_0214
2. 3-Fumarylpyruvate Fumarylhydrolase (rxn00801_c), EC 3.7.1.-, 3.7.1.20, 3.7.1.5
   3-Fumarylpyruvate + H2O → Pyruvate + H+ + Fumarate  (cytosol)
   Genes: aul:DCC27_007185

Retinol metabolism
1. Retinol Dehydrogenase (rxn32074_c), EC 1.1.1.1, 1.1.1.105
   Retinol + NAD ⇌ Retinal + NADH + H+  (cytosol)
   Genes: toc:Toce_0214

Aminoacyl-tRNA biosynthesis
1. Glu-Trna(Gln):L-Glutamine Amido-Ligase(Adp-Forming) (rxn10534_c), EC 6.3.5.7
   Glu-tRNA(Gln) + H2O + ATP + L-Glutamine ⇌ Gln-tRNA(Gln) + ADP + Phosphate + L-Glutamate + H+  (cytosol)
   Genes: vdn:NCTC11831_00945 or vdn:NCTC11831_00944 or vdn:NCTC11831_00943
2. Asp-tRNA(Asn):L-glutamine amido-ligase (ADP-forming) (rxn11595_c), EC 6.3.5.6
   Asn-tRNA(Asn) + ADP + Phosphate + L-Glutamate + 2 H+ ⇌ Asp-tRNA(Asn) + H2O + ATP + L-Glutamine  (cytosol)
   Genes: vdn:NCTC11831_00945 or vdn:NCTC11831_00944 or vdn:NCTC11831_00943

Biosynthesis of ansamycins
1. 1-deoxy-1-imino-D-erythrose 4-phosphate synthase (rxn38499_c), EC 2.2.1.1
   Aminofructose 6-phosphate + ribose-5-phosphate ⇌ Iminoerythrose 4-phosphate + Sedoheptulose7-phosphate  (cytosol)
   Genes: vdn:NCTC11831_01145 or vdn:NCTC11831_01146

Starch and sucrose metabolism
1. UDP glucuronic epimerase (rxn38824_c), EC 5.1.3.6
   UDPglucuronate ⇌ UDPgalacturonate  (cytosol)
   Genes: deo:CAY53_10930 or vdn:NCTC11831_01255
2. Udp-Glucuronate Decarboxylase (rxn32978_c), EC 4.1.1.35
   H+ + UDPglucuronate → UDP-xylose + CO2  (cytosol)
   Genes: vdn:NCTC11831_01261

Kdo transfer to lipid IVA III (Chlamydia)
1. Cmp-3-Deoxy-D-Manno-Oct-2-Ulosonate:(Kdo)2-Lipid Iva 3-Deoxy-D-Manno-Oct-2-Ulosonate Transferase [(2->8) Glycosidic Bond-Forming] (rxn16607_c), EC 2.4.99.14
   CMP-KDO + kdo2-lipid iva ⇌ Kdo3-lipid IVA + CMP + H+  (cytosol)
   Genes: hhl:Halha_2401 or hor:Hore_18890 or vdn:NCTC11831_01401

pyruvate fermentation to acetate and lactate I
1. Pyruvate Dehydrogenase (rxn30418_c), EC 1.2.1.-, 1.2.1.M10, 1.2.4.1
   NAD + CoA + Pyruvate ⇌ NADH + CO2 + Acetyl-CoA  (cytosol)
   Genes: tpe:Tpen_1824

superpathway of cytosolic glycolysis (plants), pyruvate dehydrogenase and TCA cycle
1. 2-Oxoglutarate dehydrogenase complex (rxn17745_c), EC 1.2.1.M9, 1.2.4.2, 1.8.1.4
   NAD + CoA + 2-Oxoglutarate ⇌ NADH + CO2 + Succinyl-CoA  (cytosol)
   Genes: tpe:Tpen_1824

superpathway of (Kdo)2-lipid A biosynthesis
1. D-Arabinose-5-Phosphate Aldose-Ketose-Isomerase (rxn32044_c), EC 5.3.1.13
   D-Ribulose5-phosphate ⇌ D-Arabinose5-phosphate  (cytosol)
   Genes: vdn:NCTC11831_01397

ribose phosphorylation
1. D-Ribose Pyranase (rxn11775_c), EC 5.-.-.-, 5.4.99.-, 5.4.99.62
   Ribose ⇌ beta-D-Ribofuranose  (cytosol)
   Genes: vpr:Vpar_0108

Phosphonate and phosphinate metabolism
1. acetyl-CoA:demethylphosphinothricin N-acetyltransferase (rxn14043_c), EC 2.3.1.-, 2.3.1.183
   Demethylphosphinothricin + Acetyl-CoA ⇌ N-Adpt + CoA + H+  (cytosol)
   Genes: mmw:Mmwyl1_0488

Biosynthesis of unsaturated fatty acids
1. rxn07573 (rxn07573_c), EC 1.1.1.-
   3-Oxostearoyl-CoA + NADPH + H+ ⇌ 3-Hydroxystearoyl-CoA + NADP  (cytosol)
   Genes: vdn:NCTC11831_01238

N-Glycan biosynthesis
1. GDPmannose:dolichyl-phosphate O-beta-D-mannosyltransferase (rxn05918_c), EC 2.4.1.83
   GDP-mannose + Dolichyl phosphate + H+ ⇌ Dolichyl phosphate D-mannose + GDP  (cytosol)
   Genes: fib:A6C57_20050

S-methyl-5'-thioadenosine degradation III
1. S-Methyl-5'-Thioadenosine Amidohydrolase (rxn16503_c), EC 3.5.4.31
   H2O + H+ + 5-Methylthioadenosine ⇌ 5'-Deoxy-5'-methylthioinosine + NH3  (cytosol)
   Genes: vpr:Vpar_0946 or barc:AOA65_0827

Limonene and pinene degradation
1. 4-isopropenyl-7-methyloxepan-2-one lactonohydrolase (rxn14136_c), EC 3.1.1.83
   (4S,7R)-4-Isopropenyl-7-methyl-2-oxo-oxepanone + H2O → (3S)-6-Hydroxy-3-isopropenyl-heptanoate + H+  (cytosol)
   Genes: kphy:AOZ06_24390 or lmoi:VV02_08280
2. Aldehyde:NAD+ oxidoreductase (rxn04234_c), EC 1.2.1.3
   Perillaldehyde + H2O + NAD ⇌ Perillic acid + NADH + 2 H+  (cytosol)
   Genes: vdn:NCTC11831_01493

Caprolactam degradation
1. epsilon-Caprolactone lactonohydrolase (rxn02663_c), EC 3.1.1.-, 3.1.1.17
   2-Oxepanone + H2O → 6-Hydroxyhexanoate + H+  (cytosol)
   Genes: kphy:AOZ06_24390 or lmoi:VV02_08280

Xylene degradation
1. Propanal:Nad+ Oxidoreductase (Coa-Acylating) (rxn09944_c), EC 1.2.1.-, 1.2.1.87
   NAD + CoA + Propanal ⇌ NADH + H+ + Propionyl-CoA  (cytosol)
   Genes: vdn:NCTC11831_01740
2. 2-Hydroxy-5-Methyl-Cis,Cis-Muconate 2-Oxo-5-Methyl-Cis-Muconate Isomerase (rxn03690_c), EC 5.3.2.-
   2-Hydroxy-5-methyl-cis,cis-muconate ⇌ 2-Oxo-5-methyl-cis-muconate  (cytosol)
   Genes: vpr:Vpar_1055

glycerol degradation V
1. Phosphoenolpyruvate:glycerone phosphotransferase (rxn00745_c), EC 2.7.1.121
   Glycerone + Phosphoenolpyruvate → Pyruvate + Glycerone-phosphate  (cytosol)
   Genes: alf:CFBP5473_16445

Benzoate degradation
1. 4-Carboxymuconolactone carboxy-lyase (rxn02483_c), EC 4.1.1.44
   4-Carboxymuconolactone + H+ → 3-oxoadipate-enol-lactone + CO2  (cytosol)
   Genes: vat:B7L28_08895 or asu:Asuc_1308 or vdn:NCTC11831_01940
2. 4-oxalocrotonate tautomerase (rxn02788_c), EC 5.3.2.-, 5.3.2.6
   2-Hydroxymuconate ⇌ 4-Oxalocrotonate  (cytosol)
   Genes: vpr:Vpar_1055

Butirosin and neomycin biosynthesis
1. FMNH2:NAD+ oxidoreductase (rxn03974_c), EC 1.5.1.-, 1.5.1.29, 1.5.1.39
   NAD + FMNH2 ⇌ NADH + FMN + H+  (cytosol)
   Genes: nue:C5F50_05335 or sala:ESZ53_04855
2. FMN reductase (rxn13939_c), EC 1.5.1.-, 1.5.1.29, 1.5.1.38
   NADPH + FMN + H+ ⇌ NADP + FMNH2  (cytosol)
   Genes: nue:C5F50_05335 or sala:ESZ53_04855

Styrene degradation
1. Acrylamidase (rxn38278_c), EC 3.5.1.4
   Acrylamide + H2O → Acrylate + NH3  (cytosol)
   Genes: lagg:B0E33_10030

Ether lipid metabolism
1. R07385 (rxn33140_c), EC 3.1.4.4
   Plasmenylethanolamine + H2O ⇌ Aminoethanol + 2-Acyl-1-(1-alkenyl)-sn-glycero-3-phosphate + H+  (cytosol)
   Genes: fsi:Flexsi_0525

Butanoate metabolism
1. (S,S)-Butane-2,3-diol:NAD+ oxidoreductase (rxn01686_c), EC 1.1.1.76
   (S,S)-2,3-Butanediol + NAD ⇌ NADH + H+ + ACTN  (cytosol)
   Genes: nca:Noca_0078
2. Acetoin:NAD+ oxidoreductase (rxn01685_c), EC 1.1.1.-, 1.1.1.304, 1.1.1.5
   ACTN + NAD ⇌ DTYL + NADH + H+  (cytosol)
   Genes: nca:Noca_0078

D-Arginine and D-ornithine metabolism
1. D-Arginine:2-oxoglutarate aminotransferase (rxn06281_c), EC 2.6.1.21
   D-Arginine + 2-Oxo acid ⇌ 2-Oxo-5-guanidinopentanoate + D-Amino acid  (cytosol)
   Genes: vdn:NCTC11831_00408
2. D-Ornithine:2-oxoglutarate aminotransferase (rxn06168_c), EC 2.6.1.21
   D-Ornithine + 2-Oxo acid ⇌ 2-Oxo-5-aminovalerate + D-Amino acid  (cytosol)
   Genes: vdn:NCTC11831_00408

Lysine degradation
1. D-Lysine:2-oxocarboxylate aminotransferase (rxn11968_c), EC 2.6.1.21
   D-Lysine + 2-Oxo acid ⇌ 2-Oxo-6-aminocaproate + D-Amino acid  (cytosol)
   Genes: vdn:NCTC11831_00408

Fluorobenzoate degradation
1. 5-fluoromuconolactone lactonohydrolase (rxn07908_c), EC 3.1.1.45
   5-Fluoromuconolactone + H2O ⇌ F- + 2 H+ + Maleylacetate  (cytosol)
   Genes: llu:AKJ09_01258
2. 4-fluoromuconolactone lactonohydrolase (rxn07909_c), EC 3.1.1.45
   4-Fluoromuconolactone + H2O ⇌ 2 H+ + F- + Maleylacetate  (cytosol)
   Genes: llu:AKJ09_01258

Toluene degradation
1. Dienelactone Hydrolase (rxn16084_c), EC 3.1.1.45
   2-Chloro-5-methyl-cis-dienelactone + H2O ⇌ 2-Chloro-5-methylmaleylacetate + H+  (cytosol)
   Genes: llu:AKJ09_01258
2. Dienelactone Hydrolase (rxn16082_c), EC 3.1.1.45
   3-Chloro-2-methylmaleylacetate + H+ → 3-Chloro-2-methyldienelactone + H2O  (cytosol)
   Genes: llu:AKJ09_01258

Fatty acid elongation
1. Acetyl-Coa C-Acyltransferase, Putative / 3-Ketoacyl-Coa Thiolase, Putative (rxn19980_c), EC 2.3.1.16, 2.3.1.9
   Acetyl-CoA + Butyryl-CoA ⇌ 3-Oxohexanoyl-CoA + CoA  (cytosol)
   Genes: vdn:NCTC11831_01287

Phenylpropanoid biosynthesis
1. S-Adenosyl-L-Methionine:Caffeoyl-Coa 3-O-Methyltransferase (rxn33703_c), EC 2.1.1.104
   5-Hydroxyferuloyl-CoA + S-Adenosyl-L-methionine ⇌ Sinapoyl-CoA + S-Adenosyl-homocysteine + H+  (cytosol)
   Genes: bce:BC4378

Sphingolipid metabolism
1. Sulfatide sulfohydrolase (rxn06798_c), EC 3.1.6.1, 3.1.6.8
   Sulfatide + H2O ⇌ Cerebroside + Sulfate + H+  (cytosol)
   Genes: vir:X953_15095

Steroid hormone biosynthesis
1. Estrone 3-sulfate sulfohydrolase (rxn02798_c), EC 3.1.6.1, 3.1.6.2
   Estrone 3-sulfate + H2O → Estrone + Sulfate + H+  (cytosol)
   Genes: vir:X953_15095

citrate lyase activation
1. Atp:3'-Dephospho-Coa 5-Triphosphoribosyltransferase (rxn09320_c), EC 2.4.2.52, 2.7.8.25
   ATP + Dephospho-CoA ⇌ 2'-(5''-triphosphoribosyl)-3'-dephospho-CoA + Adenine  (cytosol)
   Genes: auh:AWM75_07060

pyoverdine I biosynthesis
1. RXN-11126 (rxn21417_c)
   2 N5-formyl-N5-hydroxy-L-ornithine + L-2,4-Diaminobutyrate + L-Glutamate + L-Lysine + L-Arginine + 2 L-Serine + L-Tyrosine + 2 L-Threonine ⇌ ferribactin + 12 H2O  (cytosol)
2. rxn42091_c
   11 ATP + L-Glutamate + L-Lysine + L-Arginine + 2 L-Serine + L-Tyrosine + 2 L-Threonine + L-2,4-Diaminobutyrate + 2 N5-formyl-N5-hydroxy-L-ornithine ⇌ H2O + 11 PPi + 11 AMP + 22 H+ + ferribactin  (cytosol)

capsaicin biosynthesis
1. RXN-8926 (rxn25238_c)
   Isobutyryl-CoA + 3 H2O + H+ + 2 Malonyl-acyl-carrierprotein- ⇌ (E)-8-methyl-6-nonenoate + 4 O2 + CoA + 2 ACP  (cytosol)
2. rxn41088_c
   9 NADPH + 8 H+ + Isobutyryl-CoA + 2 Malonyl-acyl-carrierprotein- ⇌ 5 H2O + 9 NADP + CoA + 2 ACP + (E)-8-methyl-6-nonenoate  (cytosol)

superpathway of phospholipid biosynthesis I (bacteria)
1. Acyl-Coa:Sn-Glycerol-3-Phosphate 1-O-Acyltransferase (rxn10204_c), EC 2.3.1.15
   Glycerol-3-phosphate + strcoa ⇌ CoA + 1-octadecanoyl-sn-glycerol 3-phosphate  (cytosol)

L-lysine biosynthesis I
1. L-Aspartate-4-Semialdehyde Hydro-Lyase (Adding Pyruvate And Cyclizing) (rxn01644_c), EC 4.2.1.52
   Pyruvate + L-Aspartate4-semialdehyde → Dihydrodipicolinate + 2 H2O + H+  (cytosol)

iron reduction and absorption
1. RXN-9458.ce (rxn25583_c)
   2 Fe2+ [extracellular] ⇌ 2 Fe2+ [cytosol]

L-methionine biosynthesis IV (archaea)
1. rxn41427_c, EC 2.8.1.m
   3 H+ + H2S + L-Aspartate4-semialdehyde + 2 Reduced-ferredoxins ⇌ H2O + Homocysteine + 2 Oxidized-ferredoxins  (cytosol)

nitrogen fixation I (ferredoxin)
1. NITROGENASE-RXN (rxn20289_c), EC 1.18.6.1
   16 H2O + 16 ATP + N2 + 8 Reduced-ferredoxins ⇌ 16 ADP + 16 Phosphate + 2 NH3 + 6 H+ + H2 + 8 Oxidized-ferredoxins  (cytosol)